# Cell cycle organisation > DNA replication > preinitiation > DNA topoisomerase (TOP1)

Organism: Oryza sativa Kitaake
Source: MapMan bin assignment (PLAZA 5.0)

Genes assigned to this bin (1):
- OsKitaake08g035500

Identifier: 13.2.1.5
Parent bin: Cell cycle organisation > DNA replication > preinitiation
